A KEGG organism pathway
Organism: Pseudoalteromonas agarivorans (Prokaryotes > Bacteria > other Gammaproteobacteria > Pseudoalteromonas)
Genes are placed on KEGG's reference pathway by orthology. The organism may not use every step.

[Reactions]
- Chloroacetic acid => Glycolate. Chloroacetic acid + H2O <=> Glycolate + Hydrochloric acid (R05287, EC 3.8.1.2). Catalysed by 2-haloacid dehalogenase: PAGA_a2318, PAGA_b0029.
- trans-3-Chloro-2-propene-1-ol => trans-3-Chloroallyl aldehyde. trans-3-Chloro-2-propene-1-ol + NAD+ <=> trans-3-Chloroallyl aldehyde + NADH + H+ (R05233, EC 1.1.1.1). Catalysed by S-(hydroxymethyl)glutathione dehydrogenase / alcohol dehydrogenase: frmA (PAGA_a2156).
- cis-3-Chloro-2-propene-1-ol => cis-3-Chloroallyl aldehyde. cis-3-Chloro-2-propene-1-ol + NAD+ <=> cis-3-Chloroallyl aldehyde + NADH + H+ (R05234, EC 1.1.1.1). Catalysed by S-(hydroxymethyl)glutathione dehydrogenase / alcohol dehydrogenase: frmA.

Name of this pathway: Chloroalkane and chloroalkene degradation - Pseudoalteromonas agarivorans
KEGG pathway paga00625
Class: Metabolism > Xenobiotics biodegradation and metabolism
